# Histidine metabolism - Shouchella lehensis
KEGG pathway ble00340
Organism: Shouchella lehensis (Prokaryotes > Bacteria > Bacilli > Shouchella)
Genes are placed on KEGG's reference pathway by orthology. The organism may not use every step.
Class: Metabolism > Amino acid metabolism

Histidine biosynthesis, PRPP => histidine (module M00026, complete in this genome)
(1) 5-Phospho-alpha-D-ribose 1-diphosphate <=> 1-(5-Phospho-D-ribosyl)-ATP. 1-(5-Phospho-D-ribosyl)-ATP + Diphosphate <=> ATP + 5-Phospho-alpha-D-ribose 1-diphosphate (R01071, EC 2.4.2.17). Catalysed by ATP phosphoribosyltransferase: BleG1_3018; ATP phosphoribosyltransferase regulatory subunit: BleG1_3019.
(2) 1-(5-Phospho-D-ribosyl)-ATP => Phosphoribosyl-AMP. 1-(5-Phospho-D-ribosyl)-ATP + H2O <=> Phosphoribosyl-AMP + Diphosphate (R04035, EC 3.6.1.31). Catalysed by phosphoribosyl-AMP cyclohydrolase / phosphoribosyl-ATP pyrophosphohydrolase: BleG1_3012.
(3) Phosphoribosyl-AMP => 5-(5-Phospho-D-ribosylaminoformimino)-1-(5-phosphoribosyl)-imidazole-4-carboxamide. Phosphoribosyl-AMP + H2O <=> 5-(5-Phospho-D-ribosylaminoformimino)-1-(5-phosphoribosyl)-imidazole-4-carboxamide (R04037, EC 3.5.4.19). Catalysed by phosphoribosyl-AMP cyclohydrolase / phosphoribosyl-ATP pyrophosphohydrolase: BleG1_3012.
(4) 5-(5-Phospho-D-ribosylaminoformimino)-1-(5-phosphoribosyl)-imidazole-4-carboxamide <=> N-(5'-Phospho-D-1'-ribulosylformimino)-5-amino-1-(5''-phospho-D-ribosyl)-4-imidazolecarboxamide (R04640, EC 5.3.1.16). Catalysed by phosphoribosylformimino-5-aminoimidazole carboxamide ribotide isomerase: BleG1_3014.
(5) N-(5'-Phospho-D-1'-ribulosylformimino)-5-amino-1-(5''-phospho-D-ribosyl)-4-imidazolecarboxamide => D-erythro-1-(Imidazol-4-yl)glycerol 3-phosphate. N-(5'-Phospho-D-1'-ribulosylformimino)-5-amino-1-(5''-phospho-D-ribosyl)-4-imidazolecarboxamide + L-Glutamine <=> D-erythro-1-(Imidazol-4-yl)glycerol 3-phosphate + 1-(5'-Phosphoribosyl)-5-amino-4-imidazolecarboxamide + L-Glutamate (R04558, EC 4.3.2.10). Catalysed by imidazole glycerol-phosphate synthase subunit HisF: BleG1_3013; imidazole glycerol-phosphate synthase subunit HisH: BleG1_3015.
(6) D-erythro-1-(Imidazol-4-yl)glycerol 3-phosphate => 3-(Imidazol-4-yl)-2-oxopropyl phosphate. D-erythro-1-(Imidazol-4-yl)glycerol 3-phosphate <=> 3-(Imidazol-4-yl)-2-oxopropyl phosphate + H2O (R03457, EC 4.2.1.19). Catalysed by imidazoleglycerol-phosphate dehydratase: BleG1_3016.
(7) 3-(Imidazol-4-yl)-2-oxopropyl phosphate <=> L-Histidinol phosphate. L-Histidinol phosphate + 2-Oxoglutarate <=> 3-(Imidazol-4-yl)-2-oxopropyl phosphate + L-Glutamate (R03243, EC 2.6.1.9). Catalysed by histidinol-phosphate aminotransferase: BleG1_2020.
(8) L-Histidinol phosphate => L-Histidinol. L-Histidinol phosphate + H2O <=> L-Histidinol + Orthophosphate (R03013, EC 3.1.3.15). Catalysed by histidinol-phosphatase (PHP family): BleG1_2745.
(9) L-Histidinol => L-Histidinal. L-Histidinol + NAD+ <=> L-Histidinal + NADH + H+ (R03012, EC 1.1.1.23). Catalysed by histidinol dehydrogenase: BleG1_3017.
(10) L-Histidinal => L-Histidine. L-Histidinal + H2O + NAD+ <=> L-Histidine + NADH + H+ (R01163, EC 1.1.1.23). Catalysed by histidinol dehydrogenase: BleG1_3017.

Histidine degradation, histidine => N-formiminoglutamate => glutamate (module M00045, partly present)
(1) L-Histidine => Urocanate. L-Histidine <=> Urocanate + Ammonia (R01168, EC 4.3.1.3). Catalysed by histidine ammonia-lyase: BleG1_3791.
(2) Urocanate => 4-Imidazolone-5-propanoate. 4-Imidazolone-5-propanoate <=> Urocanate + H2O (R02914, EC 4.2.1.49). Catalysed by urocanate hydratase: BleG1_0321.
(3) 4-Imidazolone-5-propanoate => N-Formimino-L-glutamate. 4-Imidazolone-5-propanoate + H2O <=> N-Formimino-L-glutamate (R02288, EC 3.5.2.7). Catalysed by imidazolonepropionase: BleG1_0320.
(4) N-Formimino-L-glutamate => N-Formyl-L-glutamate. Reaction R02286. No gene is listed for this step.
(5) N-Formyl-L-glutamate => L-Glutamate. Reaction R00525. No gene is listed for this step.

Further reactions
- Imidazole-4-acetaldehyde => Imidazole-4-acetate. Imidazole-4-acetaldehyde + NAD+ + H2O <=> Imidazole-4-acetate + NADH + H+ (R04065, EC 1.2.1.3). Catalysed by aldehyde dehydrogenase (NAD+): BleG1_3881, BleG1_1169.

Modules complete in this genome
- Histidine biosynthesis, PRPP => histidine (M00026)
